Cell Envelope Biosynthesis in Rhodospirillum centenum SW SW ATCC 51521
Subsystem of EMBL GEMs Rhodospirillum centenum SW SW ATCC 51521, a genome-scale metabolic model of Rhodospirillum centenum SW SW ATCC 51521. It holds 112 reactions and 44 genes.
The model file names no subsystems; reactions are grouped by the subsystem or pathway that their identifiers have in BiGG, VMH, KEGG or MetaCyc, so a group may be only a fragment of its pathway.

- Acetoacetyl-ACP + H+ + Nicotinamide adenine dinucleotide phosphate - reduced <-> (3R)-3-Hydroxyacyl-[acyl-carrier protein] + Nicotinamide adenine dinucleotide phosphate in the cytosol. 3-oxoacyl-[acyl-carrier-protein] reductase (n-C4:0) (EC 1.1.1.100), encoded by WP_012565779.1 or WP_012566081.1 or WP_012566759.1 or WP_012569064.1 or WP_012569088.1.
- (3R)-3-Hydroxyacyl-[acyl-carrier protein] -> But-2-enoyl-[acyl-carrier protein] + H2O in the cytosol. 3-hydroxyacyl-[acyl-carrier-protein] dehydratase (n-C4:0) (EC 4.2.1.58), encoded by WP_012566399.1.
- But-2-enoyl-[acyl-carrier protein] + H+ + Nicotinamide adenine dinucleotide - reduced -> Butyryl-ACP (n-C4:0ACP) + Nicotinamide adenine dinucleotide in the cytosol. Enoyl-[acyl-carrier-protein] reductase (NADH) (n-C4:0) (EC 2.3.1.-), encoded by WP_012565805.1 or WP_012567801.1.
- Butyryl-ACP (n-C4:0ACP) + H+ + Malonyl-[acyl-carrier protein] -> 3-Oxohexanoyl-[acyl-carrier protein] + Acyl carrier protein + CO2 in the cytosol. 3-oxoacyl-[acyl-carrier-protein] synthase (n-C6:0) (EC 2.3.1.86), encoded by WP_012566518.1 or WP_012566757.1.
- 3-Oxohexanoyl-[acyl-carrier protein] + H+ + Nicotinamide adenine dinucleotide phosphate - reduced <-> (R)-3-Hydroxyhexanoyl-[acyl-carrier protein] + Nicotinamide adenine dinucleotide phosphate in the cytosol. 3-oxoacyl-[acyl-carrier-protein] reductase (n-C6:0) (EC 2.3.1.86), encoded by WP_012565779.1 or WP_012566081.1 or WP_012566759.1 or WP_012569064.1 or WP_012569088.1.
- (R)-3-Hydroxyhexanoyl-[acyl-carrier protein] -> H2O + Trans-Hex-2-enoyl-[acyl-carrier protein] in the cytosol. 3-hydroxyacyl-[acyl-carrier-protein] dehydratase (n-C6:0) (EC 4.2.1.59), encoded by WP_012566399.1.
- H+ + Nicotinamide adenine dinucleotide - reduced + Trans-Hex-2-enoyl-[acyl-carrier protein] -> Hexanoyl-ACP (n-C6:0ACP) + Nicotinamide adenine dinucleotide in the cytosol. Enoyl-[acyl-carrier-protein] reductase (NADH) (n-C6:0) (EC 2.3.1.-), encoded by WP_012565805.1 or WP_012567801.1.
- H+ + Hexanoyl-ACP (n-C6:0ACP) + Malonyl-[acyl-carrier protein] -> 3-Oxooctanoyl-[acyl-carrier protein] + Acyl carrier protein + CO2 in the cytosol. 3-oxoacyl-[acyl-carrier-protein] synthase (n-C8:0) (EC 2.3.1.86), encoded by WP_012566518.1 or WP_012566757.1.
- 3-Oxooctanoyl-[acyl-carrier protein] + H+ + Nicotinamide adenine dinucleotide phosphate - reduced <-> (R)-3-Hydroxyoctanoyl-[acyl-carrier protein] + Nicotinamide adenine dinucleotide phosphate in the cytosol. 3-oxoacyl-[acyl-carrier-protein] reductase (n-C8:0) (EC 2.3.1.86), encoded by WP_012565779.1 or WP_012566081.1 or WP_012566759.1 or WP_012569064.1 or WP_012569088.1.
- (R)-3-Hydroxyoctanoyl-[acyl-carrier protein] -> H2O + Trans-Oct-2-enoyl-[acyl-carrier protein] in the cytosol. 3-hydroxyacyl-[acyl-carrier-protein] dehydratase (n-C8:0) (EC 4.2.1.59), encoded by WP_012566399.1.
- H+ + Nicotinamide adenine dinucleotide - reduced + Trans-Oct-2-enoyl-[acyl-carrier protein] -> Nicotinamide adenine dinucleotide + Octanoyl-ACP (n-C8:0ACP) in the cytosol. Enoyl-[acyl-carrier-protein] reductase (NADH) (n-C8:0) (EC 2.3.1.-), encoded by WP_012565805.1 or WP_012567801.1.
- H+ + Malonyl-[acyl-carrier protein] + Octanoyl-ACP (n-C8:0ACP) -> 3-Oxodecanoyl-[acyl-carrier protein] + Acyl carrier protein + CO2 in the cytosol. 3-oxoacyl-[acyl-carrier-protein] synthase (n-C10:0) (EC 2.3.1.86), encoded by WP_012566518.1 or WP_012566757.1.
- 3-Oxodecanoyl-[acyl-carrier protein] + H+ + Nicotinamide adenine dinucleotide phosphate - reduced <-> (R)-3-Hydroxydecanoyl-[acyl-carrier protein] + Nicotinamide adenine dinucleotide phosphate in the cytosol. 3-oxoacyl-[acyl-carrier-protein] reductase (n-C10:0) (EC 2.3.1.86), encoded by WP_012565779.1 or WP_012566081.1 or WP_012566759.1 or WP_012569064.1 or WP_012569088.1.
- (R)-3-Hydroxydecanoyl-[acyl-carrier protein] -> H2O + Trans-Dec-2-enoyl-[acyl-carrier protein] in the cytosol. 3-hydroxyacyl-[acyl-carrier-protein] dehydratase (n-C10:0) (EC 4.2.1.59), encoded by WP_012566399.1.
- H+ + Nicotinamide adenine dinucleotide - reduced + Trans-Dec-2-enoyl-[acyl-carrier protein] -> Decanoyl-ACP (n-C10:0ACP) + Nicotinamide adenine dinucleotide in the cytosol. Enoyl-[acyl-carrier-protein] reductase (NADH) (n-C10:0) (EC 2.3.1.-), encoded by WP_012565805.1 or WP_012567801.1.
- Decanoyl-ACP (n-C10:0ACP) + H+ + Malonyl-[acyl-carrier protein] -> 3-Oxododecanoyl-[acyl-carrier protein] + Acyl carrier protein + CO2 in the cytosol. 3-oxoacyl-[acyl-carrier-protein] synthase (n-C12:0) (EC 2.3.1.86), encoded by WP_012566518.1 or WP_012566757.1.
- 3-Oxododecanoyl-[acyl-carrier protein] + H+ + Nicotinamide adenine dinucleotide phosphate - reduced <-> (R)-3-Hydroxydodecanoyl-[acyl-carrier protein] + Nicotinamide adenine dinucleotide phosphate in the cytosol. 3-oxoacyl-[acyl-carrier-protein] reductase (n-C12:0) (EC 2.3.1.86), encoded by WP_012565779.1 or WP_012566081.1 or WP_012566759.1 or WP_012569064.1 or WP_012569088.1.
- (R)-3-Hydroxydodecanoyl-[acyl-carrier protein] -> H2O + Trans-Dodec-2-enoyl-[acyl-carrier protein] in the cytosol. 3-hydroxyacyl-[acyl-carrier-protein] dehydratase (n-C12:0) (EC 4.2.1.59), encoded by WP_012566399.1.
- H+ + Nicotinamide adenine dinucleotide - reduced + Trans-Dodec-2-enoyl-[acyl-carrier protein] -> Dodecanoyl-ACP (n-C12:0ACP) + Nicotinamide adenine dinucleotide in the cytosol. Enoyl-[acyl-carrier-protein] reductase (NADH) (n-C12:0) (EC 2.3.1.-), encoded by WP_012565805.1 or WP_012567801.1.
- Dodecanoyl-ACP (n-C12:0ACP) + H+ + Malonyl-[acyl-carrier protein] -> 3-Oxotetradecanoyl-[acyl-carrier protein] + Acyl carrier protein + CO2 in the cytosol. 3-oxoacyl-[acyl-carrier-protein] synthase (n-C14:0) (EC 2.3.1.86), encoded by WP_012566518.1 or WP_012566757.1.
- 3-Oxotetradecanoyl-[acyl-carrier protein] + H+ + Nicotinamide adenine dinucleotide phosphate - reduced <-> (R)-3-Hydroxytetradecanoyl-[acyl-carrier protein] + Nicotinamide adenine dinucleotide phosphate in the cytosol. 3-oxoacyl-[acyl-carrier-protein] reductase (n-C14:0) (EC 2.3.1.86), encoded by WP_012565779.1 or WP_012566081.1 or WP_012566759.1 or WP_012569064.1 or WP_012569088.1.
- (R)-3-Hydroxytetradecanoyl-[acyl-carrier protein] -> H2O + Trans-Tetradec-2-enoyl-[acyl-carrier protein] in the cytosol. 3-hydroxyacyl-[acyl-carrier-protein] dehydratase (n-C14:0) (EC 4.2.1.59), encoded by WP_012566399.1.
- H+ + Nicotinamide adenine dinucleotide - reduced + Trans-Tetradec-2-enoyl-[acyl-carrier protein] -> Myristoyl-ACP (n-C14:0ACP) + Nicotinamide adenine dinucleotide in the cytosol. Enoyl-[acyl-carrier-protein] reductase (NADH) (n-C14:0) (EC 2.3.1.-), encoded by WP_012565805.1 or WP_012567801.1.
- H+ + Malonyl-[acyl-carrier protein] + Myristoyl-ACP (n-C14:0ACP) -> 3-Oxohexadecanoyl-[acyl-carrier protein] + Acyl carrier protein + CO2 in the cytosol. 3-oxoacyl-[acyl-carrier-protein] synthase (n-C16:0) (EC 2.3.1.86), encoded by WP_012566518.1 or WP_012566757.1.
- 3-Oxohexadecanoyl-[acyl-carrier protein] + H+ + Nicotinamide adenine dinucleotide phosphate - reduced <-> R-3-hydroxypalmitoyl-[acyl-carrier protein] + Nicotinamide adenine dinucleotide phosphate in the cytosol. 3-oxoacyl-[acyl-carrier-protein] reductase (n-C16:0) (EC 2.3.1.86), encoded by WP_012565779.1 or WP_012566081.1 or WP_012566759.1 or WP_012569064.1 or WP_012569088.1.
- R-3-hydroxypalmitoyl-[acyl-carrier protein] -> H2O + Trans-Hexadec-2-enoyl-[acyl-carrier protein] in the cytosol. 3-hydroxyacyl-[acyl-carrier-protein] dehydratase (n-C16:0) (EC 4.2.1.59), encoded by WP_012566399.1.
- H+ + Nicotinamide adenine dinucleotide - reduced + Trans-Hexadec-2-enoyl-[acyl-carrier protein] -> Nicotinamide adenine dinucleotide + Palmitoyl-ACP (n-C16:0ACP) in the cytosol. Enoyl-[acyl-carrier-protein] reductase (NADH) (n-C16:0) (EC 1.3.1.9), encoded by WP_012565805.1 or WP_012567801.1.
- H+ + Malonyl-[acyl-carrier protein] + Palmitoyl-ACP (n-C16:0ACP) -> 3-Oxooctadecanoyl-[acyl-carrier protein] + Acyl carrier protein + CO2 in the cytosol. 3-oxoacyl-[acyl-carrier-protein] synthase (n-C18:0) (EC 2.3.1.41), encoded by WP_012566518.1 or WP_012566757.1.
- 3-Oxooctadecanoyl-[acyl-carrier protein] + H+ + Nicotinamide adenine dinucleotide phosphate - reduced <-> (R)-3-Hydroxyoctadecanoyl-[acyl-carrier protein] + Nicotinamide adenine dinucleotide phosphate in the cytosol. 3-oxoacyl-[acyl-carrier-protein] reductase (n-C18:0) (EC 1.1.1.100), encoded by WP_012565779.1 or WP_012566081.1 or WP_012566759.1 or WP_012569064.1 or WP_012569088.1.
- (R)-3-Hydroxyoctadecanoyl-[acyl-carrier protein] -> H2O + Trans-octadec-2-enoyl-[acyl-carrier protein] in the cytosol. 3-hydroxyacyl-[acyl-carrier-protein] dehydratase (n-C18:0) (EC 4.2.1.61), encoded by WP_012566399.1.
- H+ + Nicotinamide adenine dinucleotide - reduced + Trans-octadec-2-enoyl-[acyl-carrier protein] -> Nicotinamide adenine dinucleotide + Octadecanoyl-ACP (n-C18:0ACP) in the cytosol. Enoyl-[acyl-carrier-protein] reductase (NADH) (n-C18:0) (EC 1.3.1.9), encoded by WP_012565805.1 or WP_012567801.1.
- H+ + Nicotinamide adenine dinucleotide phosphate - reduced + Trans-octadec-2-enoyl-[acyl-carrier protein] -> Nicotinamide adenine dinucleotide phosphate + Octadecanoyl-ACP (n-C18:0ACP) in the cytosol. Enoyl-[acyl-carrier-protein] reductase (NADPH) (n-C18:0) (EC 1.3.1.10), encoded by WP_012565805.1 or WP_041785950.1.
- Acyl carrier protein + ATP + Tetradecanoate (n-C14:0) -> AMP + Myristoyl-ACP (n-C14:0ACP) + Diphosphate in the cytosol. Acyl-[acyl-carrier-protein] synthetase (n-C14:0) (EC 6.2.1.20), encoded by WP_012565389.1.
- Acyl carrier protein + ATP + Tetradecenoate (n-C14:1) -> AMP + Diphosphate + Cis-tetradec-7-enoyl-[acyl-carrier protein] (n-C14:1) in the cytosol. Acyl-[acyl-carrier-protein] synthetase  (n-C14:1) (EC 6.2.1.20), encoded by WP_012565389.1.
- H+ + Malonyl-[acyl-carrier protein] + Cis-tetradec-7-enoyl-[acyl-carrier protein] (n-C14:1) -> 3-oxo-cis-palm-9-eoyl-[acyl-carrier protein] + Acyl carrier protein + CO2 in the cytosol. 3-oxoacyl-[acyl-carrier-protein] synthase (n-C16:1) (EC 2.3.1.41), encoded by WP_012566518.1 or WP_012566757.1.
- 3-oxo-cis-palm-9-eoyl-[acyl-carrier protein] + H+ + Nicotinamide adenine dinucleotide phosphate - reduced -> (R)-3-hydroxy-cis-palm-9-eoyl-[acyl-carrier protein] + Nicotinamide adenine dinucleotide phosphate in the cytosol. 3-oxoacyl-[acyl-carrier-protein] reductase (n-C16:1) (EC 1.1.1.100), encoded by WP_012565779.1 or WP_012566081.1 or WP_012566759.1 or WP_012569064.1 or WP_012569088.1.
- (R)-3-hydroxy-cis-palm-9-eoyl-[acyl-carrier protein] -> H2O + Trans-3-cis-9-palmitoleoyl-[acyl-carrier protein] in the cytosol. 3-hydroxyacyl-[acyl-carrier-protein] dehydratase (n-C16:1) (EC 4.2.1.61), encoded by WP_012566399.1.
- H+ + Nicotinamide adenine dinucleotide - reduced + Trans-3-cis-9-palmitoleoyl-[acyl-carrier protein] -> Cis-hexadec-9-enoyl-[acyl-carrier protein] (n-C16:1) + Nicotinamide adenine dinucleotide in the cytosol. Enoyl-[acyl-carrier-protein] reductase (NADH) (n-C16:1) (EC 1.3.1.9), encoded by WP_012565805.1 or WP_012567801.1.
- H+ + Cis-hexadec-9-enoyl-[acyl-carrier protein] (n-C16:1) + Malonyl-[acyl-carrier protein] -> 3-oxo-cis-vacc-11-enoyl-[acyl-carrier protein] + Acyl carrier protein + CO2 in the cytosol. 3-oxoacyl-[acyl-carrier-protein] synthase (n-C18:1) (EC 2.3.1.179), encoded by WP_012566518.1 or WP_012566757.1.
- 3-oxo-cis-vacc-11-enoyl-[acyl-carrier protein] + H+ + Nicotinamide adenine dinucleotide phosphate - reduced -> (R)-3-hydroxy-cis-vacc-11-enoyl-[acyl-carrier protein] + Nicotinamide adenine dinucleotide phosphate in the cytosol. 3-oxoacyl-[acyl-carrier-protein] reductase (n-C18:1) (EC 1.1.1.100), encoded by WP_012565779.1 or WP_012566081.1 or WP_012566759.1 or WP_012569064.1 or WP_012569088.1.
- (R)-3-hydroxy-cis-vacc-11-enoyl-[acyl-carrier protein] -> H2O + Trans-3-cis-11-vacceoyl-[acyl-carrier protein] in the cytosol. 3-hydroxyacyl-[acyl-carrier-protein] dehydratase (n-C18:1) (EC 4.2.1.61), encoded by WP_012566399.1.
- H+ + Nicotinamide adenine dinucleotide - reduced + Trans-3-cis-11-vacceoyl-[acyl-carrier protein] -> Nicotinamide adenine dinucleotide + Cis-octadec-11-enoyl-[acyl-carrier protein] (n-C18:1) in the cytosol. Enoyl-[acyl-carrier-protein] reductase (NADH) (n-C18:1) (EC 1.3.1.9), encoded by WP_012565805.1 or WP_012567801.1.
- H+ + Nicotinamide adenine dinucleotide phosphate - reduced + Trans-3-cis-11-vacceoyl-[acyl-carrier protein] -> Nicotinamide adenine dinucleotide phosphate + Cis-octadec-11-enoyl-[acyl-carrier protein] (n-C18:1) in the cytosol. Enoyl-[acyl-carrier-protein] reductase (NADPH) (n-C18:1) (EC 1.3.1.10), encoded by WP_012565805.1 or WP_041785950.1.
- Acyl carrier protein + ATP + Hexadecanoate (n-C16:0) -> AMP + Palmitoyl-ACP (n-C16:0ACP) + Diphosphate in the cytosol. Acyl-[acyl-carrier-protein] synthetase  (n-C16:0) (EC 6.2.1.20), encoded by WP_012565389.1.
- Acyl carrier protein + ATP + Hexadecenoate (n-C16:1) -> AMP + Cis-hexadec-9-enoyl-[acyl-carrier protein] (n-C16:1) + Diphosphate in the cytosol. Acyl-[acyl-carrier-protein] synthetase  (n-C16:1), encoded by WP_012565389.1.
- Acyl carrier protein + ATP + Octadecenoate (n-C18:1) -> AMP + Cis-octadec-11-enoyl-[acyl-carrier protein] (n-C18:1) + Diphosphate in the cytosol. Acyl-[acyl-carrier-protein] synthetase  (n-C18:1), encoded by WP_012565389.1.
- Acyl carrier protein + ATP + Octadecanoate (n-C18:0) -> AMP + Octadecanoyl-ACP (n-C18:0ACP) + Diphosphate in the cytosol. Acyl-[acyl-carrier-protein] synthetase  (n-C18:0) (EC 6.2.1.20), encoded by WP_012565389.1.
- Acyl carrier protein + ATP + Dodecanoate (n-C12:0) -> AMP + Dodecanoyl-ACP (n-C12:0ACP) + Diphosphate in the cytosol. Acyl-[acyl-carrier-protein] synthetase  (n-C12:0) (EC 6.2.1.), encoded by WP_012565389.1.
- Acyl carrier protein + ATP + Decanoate (n-C10:0) -> AMP + Decanoyl-ACP (n-C10:0ACP) + Diphosphate in the cytosol. Acyl-[acyl-carrier-protein] synthetase  (n-C10:0) (EC 6.2.1.20), encoded by WP_012565389.1.
- Acyl carrier protein + ATP + Octanoate (n-C8:0) -> AMP + Octanoyl-ACP (n-C8:0ACP) + Diphosphate in the cytosol. Acyl-[acyl-carrier-protein] synthetase  (n-C8:0) (EC 6.2.1.), encoded by WP_012565389.1.
- H+ + Nicotinamide adenine dinucleotide phosphate - reduced + Trans-3-cis-9-palmitoleoyl-[acyl-carrier protein] -> Cis-hexadec-9-enoyl-[acyl-carrier protein] (n-C16:1) + Nicotinamide adenine dinucleotide phosphate in the cytosol. Enoyl-[acyl-carrier-protein] reductase (NADPH) (n-C16:1) (EC 1.3.1.10), encoded by WP_012565805.1 or WP_041785950.1.
- H+ + Nicotinamide adenine dinucleotide phosphate - reduced + Trans-Hexadec-2-enoyl-[acyl-carrier protein] -> Nicotinamide adenine dinucleotide phosphate + Palmitoyl-ACP (n-C16:0ACP) in the cytosol. Enoyl-[acyl-carrier-protein] reductase (NADPH) (n-C16:0) (EC 1.3.1.10), encoded by WP_012565805.1 or WP_041785950.1.
- H+ + Nicotinamide adenine dinucleotide phosphate - reduced + Trans-Tetradec-2-enoyl-[acyl-carrier protein] -> Myristoyl-ACP (n-C14:0ACP) + Nicotinamide adenine dinucleotide phosphate in the cytosol. Enoyl-[acyl-carrier-protein] reductase (NADPH) (n-C14:0) (EC 2.3.1.86), encoded by WP_012565805.1 or WP_041785950.1.
- H+ + Nicotinamide adenine dinucleotide phosphate - reduced + Trans-Dodec-2-enoyl-[acyl-carrier protein] -> Dodecanoyl-ACP (n-C12:0ACP) + Nicotinamide adenine dinucleotide phosphate in the cytosol. Enoyl-[acyl-carrier-protein] reductase (NADPH) (n-C12:0) (EC 2.3.1.86), encoded by WP_012565805.1 or WP_041785950.1.
- H+ + Nicotinamide adenine dinucleotide phosphate - reduced + Trans-Dec-2-enoyl-[acyl-carrier protein] -> Decanoyl-ACP (n-C10:0ACP) + Nicotinamide adenine dinucleotide phosphate in the cytosol. Enoyl-[acyl-carrier-protein] reductase (NADPH) (n-C10:0) (EC 2.3.1.86), encoded by WP_012565805.1 or WP_041785950.1.
- Trans-Dec-2-enoyl-[acyl-carrier protein] <-> Cis-dec-3-enoyl-[acyl-carrier protein] (n-C10:1) in the cytosol. Trans-2-decenoyl-ACP isomerase, encoded by WP_012566399.1.
- Cis-dec-3-enoyl-[acyl-carrier protein] (n-C10:1) + H+ + Malonyl-[acyl-carrier protein] -> 3-oxo-cis-dodec-5-enoyl-[acyl-carrier protein] + Acyl carrier protein + CO2 in the cytosol. 3-oxoacyl-[acyl-carrier-protein] synthase (n-C12:1) (EC 2.3.1.41), encoded by WP_012566518.1 or WP_012566757.1.
- 3-oxo-cis-dodec-5-enoyl-[acyl-carrier protein] + H+ + Nicotinamide adenine dinucleotide phosphate - reduced -> (R)-3-hydroxy-cis-dodec-5-enoyl-[acyl-carrier protein] + Nicotinamide adenine dinucleotide phosphate in the cytosol. 3-oxoacyl-[acyl-carrier-protein] reductase (n-C12:1) (EC 1.1.1.100), encoded by WP_012565779.1 or WP_012566081.1 or WP_012566759.1 or WP_012569064.1 or WP_012569088.1.
- (R)-3-hydroxy-cis-dodec-5-enoyl-[acyl-carrier protein] -> H2O + Trans-3-cis-5-dodecenoyl-[acyl-carrier protein] in the cytosol. 3-hydroxyacyl-[acyl-carrier-protein] dehydratase (n-C12:1) (EC 4.2.1.61), encoded by WP_012566399.1.
- H+ + Nicotinamide adenine dinucleotide - reduced + Trans-3-cis-5-dodecenoyl-[acyl-carrier protein] -> Cis-dodec-5-enoyl-[acyl-carrier protein] (n-C12:1) + Nicotinamide adenine dinucleotide in the cytosol. Enoyl-[acyl-carrier-protein] reductase (NADH) (n-C12:1) (EC 1.3.1.9), encoded by WP_012565805.1 or WP_012567801.1.
- Cis-dodec-5-enoyl-[acyl-carrier protein] (n-C12:1) + H+ + Malonyl-[acyl-carrier protein] -> 3-oxo-cis-myristol-7-eoyl-[acyl-carrier protein] + Acyl carrier protein + CO2 in the cytosol. 3-oxoacyl-[acyl-carrier-protein] synthase (n-C14:1) (EC 2.3.1.41), encoded by WP_012566518.1 or WP_012566757.1.
- 3-oxo-cis-myristol-7-eoyl-[acyl-carrier protein] + H+ + Nicotinamide adenine dinucleotide phosphate - reduced -> (R)-3-hydroxy-cis-myristol-7-eoyl-[acyl-carrier protein] + Nicotinamide adenine dinucleotide phosphate in the cytosol. 3-oxoacyl-[acyl-carrier-protein] reductase (n-C14:1) (EC 1.1.1.100), encoded by WP_012565779.1 or WP_012566081.1 or WP_012566759.1 or WP_012569064.1 or WP_012569088.1.
- (R)-3-hydroxy-cis-myristol-7-eoyl-[acyl-carrier protein] -> H2O + Trans-3-cis-7-myristoleoyl-[acyl-carrier protein] in the cytosol. 3-hydroxyacyl-[acyl-carrier-protein] dehydratase (n-C14:1) (EC 4.2.1.61), encoded by WP_012566399.1.
- H+ + Nicotinamide adenine dinucleotide - reduced + Trans-3-cis-7-myristoleoyl-[acyl-carrier protein] -> Nicotinamide adenine dinucleotide + Cis-tetradec-7-enoyl-[acyl-carrier protein] (n-C14:1) in the cytosol. Enoyl-[acyl-carrier-protein] reductase (NADH) (n-C14:1) (EC 1.3.1.9), encoded by WP_012565805.1 or WP_012567801.1.
- H+ + Nicotinamide adenine dinucleotide phosphate - reduced + Trans-3-cis-7-myristoleoyl-[acyl-carrier protein] -> Nicotinamide adenine dinucleotide phosphate + Cis-tetradec-7-enoyl-[acyl-carrier protein] (n-C14:1) in the cytosol. Enoyl-[acyl-carrier-protein] reductase (NADPH) (n-C14:1) (EC 1.3.1.10), encoded by WP_012565805.1 or WP_041785950.1.
- H+ + Nicotinamide adenine dinucleotide phosphate - reduced + Trans-3-cis-5-dodecenoyl-[acyl-carrier protein] -> Cis-dodec-5-enoyl-[acyl-carrier protein] (n-C12:1) + Nicotinamide adenine dinucleotide phosphate in the cytosol. Enoyl-[acyl-carrier-protein] reductase (NADPH) (n-C12:1) (EC 1.3.1.10), encoded by WP_012565805.1 or WP_041785950.1.
- H+ + Nicotinamide adenine dinucleotide phosphate - reduced + Trans-Oct-2-enoyl-[acyl-carrier protein] -> Nicotinamide adenine dinucleotide phosphate + Octanoyl-ACP (n-C8:0ACP) in the cytosol. Enoyl-[acyl-carrier-protein] reductase (NADPH) (n-C8:0) (EC 2.3.1.86), encoded by WP_012565805.1 or WP_041785950.1.
- H+ + Nicotinamide adenine dinucleotide phosphate - reduced + Trans-Hex-2-enoyl-[acyl-carrier protein] -> Hexanoyl-ACP (n-C6:0ACP) + Nicotinamide adenine dinucleotide phosphate in the cytosol. Enoyl-[acyl-carrier-protein] reductase (NADPH) (n-C6:0) (EC 2.3.1.86), encoded by WP_012565805.1 or WP_041785950.1.
- But-2-enoyl-[acyl-carrier protein] + H+ + Nicotinamide adenine dinucleotide phosphate - reduced -> Butyryl-ACP (n-C4:0ACP) + Nicotinamide adenine dinucleotide phosphate in the cytosol. Enoyl-[acyl-carrier-protein] reductase (NADPH) (n-C4:0) (EC 2.3.1.86), encoded by WP_012565805.1 or WP_041785950.1.
- 2 D-Alanine + ATP <-> ADP + D-Alanyl-D-alanine + H+ + Phosphate in the cytosol. D-alanine-D-alanine ligase (reversible) (EC 6.3.2.4), encoded by WP_012565836.1.
- D-Alanyl-D-alanine + ATP + UDP-N-acetylmuramoyl-L-alanyl-D-gamma-glutamyl-meso-2,6-diaminopimelate -> ADP + H+ + Phosphate + UDP-N-acetylmuramoyl-L-alanyl-D-glutamyl-meso-2,6-diaminopimeloyl-D-alanyl-D-alanine in the cytosol. UDP-N-acetylmuramoyl-L-alanyl-D-glutamyl-meso-2,6-diaminopimeloyl-D-alanyl-D-alanine synthetase (EC 6.3.2.10), encoded by WP_012565844.1.
- Undecaprenyl phosphate + UDP-N-acetylmuramoyl-L-alanyl-D-glutamyl-meso-2,6-diaminopimeloyl-D-alanyl-D-alanine -> Undecaprenyl-diphospho-N-acetylmuramoyl-L-alanyl-D-glutamyl-meso-2,6-diaminopimeloyl-D-alanyl-D-alanine + UMP in the cytosol. Phospho-N-acetylmuramoyl-pentapeptide-transferase (meso-2,6-diaminopimelate) (EC 2.7.8.13), encoded by WP_012565843.1 or WP_012566899.1.
- UDP-N-acetyl-D-glucosamine + Undecaprenyl-diphospho-N-acetylmuramoyl-L-alanyl-D-glutamyl-meso-2,6-diaminopimeloyl-D-alanyl-D-alanine -> H+ + Undecaprenyl-diphospho-N-acetylmuramoyl-(N-acetylglucosamine)-L-ala-D-glu-meso-2,6-diaminopimeloyl-D-ala-D-ala + UDP in the cytosol. UDP-N-acetylglucosamine-N-acetylmuramyl-(pentapeptide)pyrophosphoryl-undecaprenol N-acetylglucosamine transferase (EC 2.4.1.227), encoded by WP_012565840.1.
- ATP [cytosol] + Coenzyme A [cytosol] + Decanoate (n-C10:0) [periplasm] + H+ [periplasm] -> AMP [cytosol] + Decanoyl-CoA (n-C10:0CoA) [cytosol] + H+ [cytosol] + Diphosphate [cytosol]. Fatty-acid-CoA ligase (decanoate transport via vectoral Co-A coupling), encoded by WP_012568426.1 or WP_012568656.1 or WP_012568662.1 or WP_012568670.1 or WP_083759328.1.
- Decanoyl-CoA (n-C10:0CoA) + H2O -> Coenzyme A + Decanoate (n-C10:0) + H+ in the cytosol. Fatty-acid-CoA thioesterase (decanoate) (EC 3.1.2.2), no gene assigned.
- ATP [cytosol] + Coenzyme A [cytosol] + Dodecanoate (n-C12:0) [periplasm] + H+ [periplasm] -> AMP [cytosol] + Dodecanoyl-CoA (n-C12:0CoA) [cytosol] + H+ [cytosol] + Diphosphate [cytosol]. Fatty-acid-CoA ligase (dodecanoate transport via vectoral Co-A coupling), encoded by WP_012568426.1 or WP_012568656.1 or WP_012568662.1 or WP_012568670.1 or WP_083759328.1.
- ATP [cytosol] + Coenzyme A [cytosol] + H+ [periplasm] + Tetradecanoate (n-C14:0) [periplasm] -> AMP [cytosol] + H+ [cytosol] + Diphosphate [cytosol] + Tetradecanoyl-CoA (n-C14:0CoA) [cytosol]. Fatty-acid-CoA ligase (tetradecanoate transport via vectoral Co-A coupling), encoded by WP_012568426.1 or WP_012568656.1 or WP_012568662.1 or WP_012568670.1 or WP_083759328.1.
- H2O + Tetradecanoyl-CoA (n-C14:0CoA) -> Coenzyme A + H+ + Tetradecanoate (n-C14:0) in the cytosol. Fatty-acid-CoA thioesterase (tetradecanoate) (EC 3.1.2.2), encoded by WP_012565556.1.
- ATP [cytosol] + Coenzyme A [cytosol] + H+ [periplasm] + Tetradecenoate (n-C14:1) [periplasm] -> AMP [cytosol] + H+ [cytosol] + Diphosphate [cytosol] + Tetradecenoyl-CoA (n-C14:1CoA) [cytosol]. Fatty-acid-CoA ligase (tetradecenoate transport via vectoral Co-A coupling), encoded by WP_012568426.1 or WP_012568656.1 or WP_012568662.1 or WP_012568670.1 or WP_083759328.1.
- ATP [cytosol] + Coenzyme A [cytosol] + H+ [periplasm] + Hexadecanoate (n-C16:0) [periplasm] -> AMP [cytosol] + H+ [cytosol] + Palmitoyl-CoA (n-C16:0CoA) [cytosol] + Diphosphate [cytosol]. Fatty-acid-CoA ligase (hexadecanoate transport via vectoral Co-A coupling), encoded by WP_012568426.1 or WP_012568656.1 or WP_012568662.1 or WP_012568670.1 or WP_083759328.1.
- H2O + Palmitoyl-CoA (n-C16:0CoA) -> Coenzyme A + H+ + Hexadecanoate (n-C16:0) in the cytosol. Fatty-acid-CoA thioesterase (hexadecanoate) (EC 3.1.2.22), encoded by WP_012565556.1.
- ATP [cytosol] + Coenzyme A [cytosol] + H+ [periplasm] + Hexadecenoate (n-C16:1) [periplasm] -> AMP [cytosol] + H+ [cytosol] + Hexadecenoyl-CoA (n-C16:1CoA) [cytosol] + Diphosphate [cytosol]. Fatty-acid-CoA ligase (hexadecenoate transport via vectoral Co-A coupling), encoded by WP_012568426.1 or WP_012568656.1 or WP_012568662.1 or WP_012568670.1 or WP_083759328.1.
- H2O + Hexadecenoyl-CoA (n-C16:1CoA) -> Coenzyme A + H+ + Hexadecenoate (n-C16:1) in the cytosol. Fatty-acid-CoA thioesterase (hexadecenoate), encoded by WP_012565556.1.
- ATP [cytosol] + Coenzyme A [cytosol] + H+ [periplasm] + Octadecanoate (n-C18:0) [periplasm] -> AMP [cytosol] + H+ [cytosol] + Diphosphate [cytosol] + Stearoyl-CoA (n-C18:0CoA) [cytosol]. Fatty-acid-CoA ligase (octadecanoate transport via vectoral Co-A coupling), encoded by WP_012568426.1 or WP_012568656.1 or WP_012568662.1 or WP_012568670.1 or WP_083759328.1.
- ATP [cytosol] + Coenzyme A [cytosol] + H+ [periplasm] + Octadecenoate (n-C18:1) [periplasm] -> AMP [cytosol] + H+ [cytosol] + Octadecenoyl-CoA (n-C18:1CoA) [cytosol] + Diphosphate [cytosol]. Fatty-acid-CoA ligase (octadecenoate transport via vectoral Co-A coupling), encoded by WP_012568426.1 or WP_012568656.1 or WP_012568662.1 or WP_012568670.1 or WP_083759328.1.
- ATP [cytosol] + Coenzyme A [cytosol] + H+ [periplasm] + Hexanoate (n-C6:0) [periplasm] -> AMP [cytosol] + H+ [cytosol] + Hexanoyl-CoA (n-C6:0CoA) [cytosol] + Diphosphate [cytosol]. Fatty-acid-CoA ligase (hexanoate transport via vectoral Co-A coupling), encoded by WP_012568426.1 or WP_012568656.1 or WP_012568662.1 or WP_012568670.1 or WP_083759328.1.
- ATP [cytosol] + Coenzyme A [cytosol] + H+ [periplasm] + Octanoate (n-C8:0) [periplasm] -> AMP [cytosol] + H+ [cytosol] + Octanoyl-CoA (n-C8:0CoA) [cytosol] + Diphosphate [cytosol]. Fatty-acid-CoA ligase (octanoate transport via vectoral Co-A coupling), encoded by WP_012568426.1 or WP_012568656.1 or WP_012568662.1 or WP_012568670.1 or WP_083759328.1.
- H2O + Octanoyl-CoA (n-C8:0CoA) -> Coenzyme A + H+ + Octanoate (n-C8:0) in the cytosol. Fatty-acid-CoA thioesterase (octanoate), no gene assigned.
- Acetyl-CoA + D-Glucosamine 1-phosphate -> N-Acetyl-D-glucosamine 1-phosphate + Coenzyme A + H+ in the cytosol. Glucosamine-1-phosphate N-acetyltransferase (EC 2.3.1.157), encoded by WP_012566279.1 or WP_012566782.1 or WP_012567055.1.
- N-Acetyl-D-glucosamine 1-phosphate + H+ + UTP -> Diphosphate + UDP-N-acetyl-D-glucosamine in the cytosol. UDP-N-acetylglucosamine diphosphorylase (EC 2.7.7.23), encoded by WP_012566279.1 or WP_012566782.1 or WP_012567055.1.
- Phosphoenolpyruvate + UDP-N-acetyl-D-glucosamine -> Phosphate + UDP-N-acetyl-3-O-(1-carboxyvinyl)-D-glucosamine in the cytosol. UDP-N-acetylglucosamine 1-carboxyvinyltransferase (EC 2.5.1.7), encoded by WP_012566839.1.
- H+ + Nicotinamide adenine dinucleotide phosphate - reduced + UDP-N-acetyl-3-O-(1-carboxyvinyl)-D-glucosamine -> Nicotinamide adenine dinucleotide phosphate + UDP-N-acetylmuramate in the cytosol. UDP-N-acetylenolpyruvoylglucosamine reductase (EC 1.3.1.98), encoded by WP_012565838.1.
- L-Alanine + ATP + UDP-N-acetylmuramate -> ADP + H+ + Phosphate + UDP-N-acetylmuramoyl-L-alanine in the cytosol. UDP-N-acetylmuramoyl-L-alanine synthetase (EC 6.3.2.8), encoded by WP_012565839.1.
- ATP + D-Glutamate + UDP-N-acetylmuramoyl-L-alanine -> ADP + H+ + Phosphate + UDP-N-acetylmuramoyl-L-alanyl-D-glutamate in the cytosol. UDP-N-acetylmuramoyl-L-alanyl-D-glutamate synthetase (EC 6.3.2.9), encoded by WP_012565842.1.
- Meso-2,6-Diaminoheptanedioate + ATP + UDP-N-acetylmuramoyl-L-alanyl-D-glutamate -> ADP + H+ + Phosphate + UDP-N-acetylmuramoyl-L-alanyl-D-gamma-glutamyl-meso-2,6-diaminopimelate in the cytosol. UDP-N-acetylmuramoyl-L-alanyl-D-glutamyl-meso-2,6-diaminopimelate synthetase (EC 6.3.2.13), encoded by WP_012565845.1.
- D-Glucose 1-phosphate + H+ + UTP -> Diphosphate + UDPglucose in the cytosol. UTP-glucose-1-phosphate uridylyltransferase (irreversible) (EC 2.7.7.9), encoded by WP_012566882.1.
- H2O + 2 Nicotinamide adenine dinucleotide + UDPglucose -> 3 H+ + 2 Nicotinamide adenine dinucleotide - reduced + UDP-D-glucuronate in the cytosol. UDPglucose 6-dehydrogenase (EC 1.1.1.22), encoded by WP_012566881.1.
- D-Fructose 6-phosphate + L-Glutamine -> D-Glucosamine 6-phosphate + L-Glutamate in the cytosol. Glutamine-fructose-6-phosphate transaminase (EC 2.6.1.16), encoded by WP_012568485.1.
- D-Glucosamine 1-phosphate <-> D-Glucosamine 6-phosphate in the cytosol. Phosphoglucosamine mutase (EC 5.4.2.10), encoded by WP_012566976.1.
- D-Glutamate <-> L-Glutamate in the cytosol. Glutamate racemase (EC 5.1.1.3), encoded by WP_012568464.1.
- H2O + Two disacharide linked murein units, pentapeptide crosslinked tetrapeptide (A2pm->D-ala) (middle of chain) -> D-Alanine + Two disacharide linked murein units, tetrapeptide corsslinked tetrapeptide (A2pm->D-ala) (middle of chain) in the extracellular space. Murein D,D-carboxypeptidase (murein5px4p) (periplasm) (EC 3.4.16.4), encoded by WP_012566878.1.
- H2O + Three disacharide linked murein units (pentapeptide crosslinked tetrapeptide (A2pm->D-ala) tetrapeptide corsslinked tetrapeptide (A2pm->D-ala)) (middle of chain) -> D-Alanine + Three disacharide linked murein units (tetrapeptide crosslinked tetrapeptide (A2pm->D-ala) & tetrapeptide corsslinked tetrapeptide (A2pm->D-ala)) (middle of chain) in the extracellular space. Murein D,D-carboxypeptidase (murein5px4px4p) (periplasm) (EC 3.4.16.4), encoded by WP_012566878.1.
- H2O + Two linked disacharide pentapeptide murein units (uncrosslinked, middle of chain) -> D-Alanine + Two linked disacharide pentapeptide and tetrapeptide murein units (uncrosslinked, middle of chain) in the extracellular space. Murein D,D-carboxypeptidase (murein5p5p) (periplasm) (EC 3.4.16.4), encoded by WP_012566878.1.
- H2O + Two linked disacharide pentapeptide and tetrapeptide murein units (uncrosslinked, middle of chain) -> D-Alanine + Two linked disacharide tetrapeptide murein units (uncrosslinked, middle of chain) in the extracellular space. Murein D,D-carboxypeptidase (murein5p4p) (periplasm) (EC 3.4.16.4), encoded by WP_012566878.1.
- H2O + Two linked disacharide pentapeptide and tripeptide murein units (uncrosslinked, middle of chain) -> D-Alanine + Two linked disacharide tetrapeptide and tripeptide murein units (uncrosslinked, middle of chain) in the extracellular space. Murein D,D-carboxypeptidase (murein5p3p) (periplasm) (EC 3.4.16.4), encoded by WP_012566878.1.
- H2O + 1D-myo-Inositol 1-phosphate -> Myo-Inositol + Phosphate in the cytosol. Myo-inositol 1-phosphatase (EC 3.1.3.25), encoded by WP_012565378.1 or WP_012568541.1 or WP_083759276.1.
- DTDP-4-dehydro-6-deoxy-L-mannose + H+ + Nicotinamide adenine dinucleotide phosphate - reduced -> DTDP-L-rhamnose + Nicotinamide adenine dinucleotide phosphate in the cytosol. DTDP-4-dehydrorhamnose reductase (EC 1.1.1.133), encoded by WP_012569184.1.
- H2O + Undecaprenyl diphosphate -> H+ + Phosphate + Undecaprenyl phosphate in the cytosol. Undecaprenyl-diphosphatase, encoded by WP_041786652.1.
- Undecaprenyl phosphate + Uridine 5''-diphospho-{beta}-4-deoxy-4-amino-L-arabinose -> Undecaprenyl phosphate-4-amino-4-deoxy-L-arabinose + UDP in the cytosol. Undecaprenyl phosphate 4-amino-4-deoxy L-arabinose synthase, encoded by WP_012565391.1.
- GDP-D-mannose + H2O -> GDP + H+ + D-Mannose in the cytosol. GDP-mannose mannosyl hydrolase, no gene assigned.
- GDP-D-mannose + H2O -> GMP + 2 H+ + D-Mannose 1-phosphate in the cytosol. GDP-mannose phyrophosphatase (EC 3.6.1.21), no gene assigned.
- GDP + H+ + D-Mannose 1-phosphate -> GDP-D-mannose + Phosphate in the cytosol. Mannose-1-phosphate guanylyltransferase (GDP) (EC 2.7.7.22), encoded by WP_012565412.1.